# WRI1 targets

Organism: Arabidopsis thaliana
Source: PlantRegMap

Targets from ChIP-seq or literature (7):
BIO2, BCCP2, ABI3, PKP-BETA1, GEA6, SUS2, PKP-ALPHA

Transcription factor gene: AT3G54320
